Pathway: Peroxisome - Mytilus californianus (California mussel)
KEGG pathway mcaf04146
Organism: Mytilus californianus (California mussel) (Eukaryotes > Animals > other Protostomes > Mollusks)
Derived from the reference map by orthology, which does not show that the pathway is active here.
Class: Cellular Processes > Transport and catabolism

Interactions and regulation (reference wiring, genes placed by orthology)
  127725646 [PEX7] is linked to 127719954 [PEX5] (relation type not given).

Genes
  127705952: peroxisomal membrane protein PEX16-like [K13335]
  127701847: peroxisomal biogenesis factor 3-like [K13336]
  127703288: peroxisomal biogenesis factor 19-like [K13337]
  127737600: ATP-binding cassette sub-family D member 3-like isoform X1 [K05677; EC 7.6.2.4]
  127725646: peroxisomal targeting signal 2 receptor-like [K13341]
  127719954: peroxisomal targeting signal 1 receptor-like isoform X1 [K13342]
  127711247: peroxisome assembly protein 12-like [K13345]
  127731135: peroxisome biogenesis factor 10-like [K13346; EC 2.3.2.27]
  127720006: peroxisome biogenesis factor 2-like [K06664; EC 2.3.2.27, 2.3.2.36]
  127736779: peroxisomal membrane protein 2-like [K13347]
  127700595: mpv17-like protein 2 [K13348]
  127731017: mpv17-like protein 2 [K13348]
  127705337: peroxisomal membrane protein 4-like [K13350]
  127708712: peroxisomal membrane protein PMP34-like [K13354]
  127728519: 2-hydroxyacyl-CoA lyase 1-like [K12261; EC 4.1.2.63]
  127734713: alpha-methylacyl-CoA racemase-like [K01796; EC 5.1.99.4]
  127739269: phytanoyl-CoA dioxygenase, peroxisomal-like [K00477; EC 1.14.11.18]
  127717906: peroxisomal acyl-coenzyme A oxidase 1-like isoform X1 [K00232; EC 1.3.3.6]
  127719760: peroxisomal acyl-coenzyme A oxidase 1-like [K00232; EC 1.3.3.6]
  127723126: peroxisomal acyl-coenzyme A oxidase 1-like isoform X1 [K00232; EC 1.3.3.6]
  127725159: uncharacterized protein LOC127725159 [K00232; EC 1.3.3.6]
  127725595: peroxisomal acyl-coenzyme A oxidase 1-like [K00232; EC 1.3.3.6]
  127726048: peroxisomal acyl-coenzyme A oxidase 1-like isoform X1 [K00232; EC 1.3.3.6]
  127736747: peroxisomal acyl-coenzyme A oxidase 3-like [K00232; EC 1.3.3.6]
  127733788: peroxisomal multifunctional enzyme type 2-like [K12405; EC 1.1.1.-, 4.2.1.107, 4.2.1.119]
  127701271: sterol carrier protein 2-like [K08764; EC 2.3.1.176]
  127731664: sterol carrier protein 2-like [K08764; EC 2.3.1.176]
  127730470: peroxisomal bifunctional enzyme-like [K07514; EC 4.2.1.17, 1.1.1.35, 5.3.3.8]
  127730481: 3-ketoacyl-CoA thiolase A, peroxisomal-like [K07513; EC 2.3.1.16]
  127707736: peroxisomal 2,4-dienoyl-CoA reductase [(3E)-enoyl-CoA-producing]-like isoform X1 [K13237; EC 1.3.1.124]
  127698693: delta(3,5)-Delta(2,4)-dienoyl-CoA isomerase, mitochondrial-like [K12663; EC 5.3.3.21]
  127721572: ATP-binding cassette sub-family D member 1-like [K05676; EC 7.6.2.4]
  127698337: lysosomal cobalamin transporter ABCD4-like isoform X1 [K05678; EC 7.6.2.8]
  127715777: long-chain fatty acid transport protein 5-like [K08746; EC 6.2.1.-, 6.2.1.3]
  127719916: long-chain fatty acid transport protein 2-like isoform X1 [K08746; EC 6.2.1.-, 6.2.1.3]
  127734270: long-chain fatty acid transport protein 2-like [K08746; EC 6.2.1.-, 6.2.1.3]
  127707709: long-chain-fatty-acid--CoA ligase 1-like isoform X1 [K01897; EC 6.2.1.3]
  127709890: long-chain-fatty-acid--CoA ligase 1-like isoform X1 [K01897; EC 6.2.1.3]
  127738932: long-chain-fatty-acid--CoA ligase 4-like [K01897; EC 6.2.1.3]
  127727878: peroxisomal trans-2-enoyl-CoA reductase-like isoform X1 [K07753; EC 1.3.1.38]
  127700890: enoyl-CoA delta isomerase 2-like isoform X1 [K13239; EC 5.3.3.8]
  127701349: peroxisomal coenzyme A diphosphatase NUDT7-like [K17879; EC 3.6.1.77]
  127733139: NAD-capped RNA hydrolase NUDT12-like isoform X1 [K03426; EC 3.6.1.22]
  127703289: acyl-coenzyme A thioesterase 8-like [K11992; EC 3.1.2.27]
  127727856: carnitine O-acetyltransferase-like [K00624; EC 2.3.1.7]
  127731251: peroxisomal carnitine O-octanoyltransferase-like isoform X1 [K05940; EC 2.3.1.137]
  127725461: malonyl-CoA decarboxylase, mitochondrial-like isoform X1 [K01578; EC 4.1.1.9]
  127699116: dihydroxyacetone phosphate acyltransferase-like [K00649; EC 2.3.1.42]
  127729805: alkyldihydroxyacetonephosphate synthase, peroxisomal-like isoform X1 [K00803; EC 2.5.1.26]
  127704271: fatty acyl-CoA reductase 1-like isoform X1 [K13356; EC 1.2.1.84]
  127706074: fatty acyl-CoA reductase 1-like [K13356; EC 1.2.1.84]
  127711562: mevalonate kinase-like [K00869; EC 2.7.1.36]
  127734223: phosphomevalonate kinase-like [K13273; EC 2.7.4.2]
  127720154: alanine--glyoxylate aminotransferase-like [K00830; EC 2.6.1.44, 2.6.1.45, 2.6.1.51]
  127727017: D-aspartate oxidase-like [K00273; EC 1.4.3.3]
  127727018: D-amino-acid oxidase-like [K00273; EC 1.4.3.3]
  127701510: D-aspartate oxidase-like isoform X1 [K00272; EC 1.4.3.1]
  127721899: D-aspartate oxidase-like [K00272; EC 1.4.3.1]
  127729899: D-aspartate oxidase-like [K00272; EC 1.4.3.1]
  127704620: isocitrate dehydrogenase [NADP] cytoplasmic-like [K00031; EC 1.1.1.42]
  127723310: isocitrate dehydrogenase [NADP], mitochondrial-like [K00031; EC 1.1.1.42]
  127736453: peroxisomal sarcosine oxidase-like isoform X1 [K00306; EC 1.5.3.1, 1.5.3.7]
  127736474: peroxisomal sarcosine oxidase-like isoform X1 [K00306; EC 1.5.3.1, 1.5.3.7]
  127736492: peroxisomal sarcosine oxidase-like [K00306; EC 1.5.3.1, 1.5.3.7]
  127726030: hydroxymethylglutaryl-CoA lyase, mitochondrial-like isoform X1 [K01640; EC 4.1.3.4]
  127724547: catalase-like [K03781; EC 1.11.1.6]
  127698828: peroxiredoxin-5, mitochondrial-like [K11187; EC 1.11.1.24]
  127732734: peroxiredoxin-5, mitochondrial-like [K11187; EC 1.11.1.24]
  127725563: superoxide dismutase [Cu-Zn]-like [K04565; EC 1.15.1.1]
  127725564: superoxide dismutase [Cu-Zn]-like [K04565; EC 1.15.1.1]
  127725991: superoxide dismutase [Cu-Zn]-like [K04565; EC 1.15.1.1]
  127719843: peroxiredoxin-1-like isoform X1 [K13279; EC 1.11.1.24]
  127700191: glutathione S-transferase kappa 1-like [K13299; EC 2.5.1.18]
  127703953: glutathione S-transferase kappa 1-like [K13299; EC 2.5.1.18]
  127720318: glutathione S-transferase kappa 1-like [K13299; EC 2.5.1.18]
  127699183: xanthine dehydrogenase/oxidase-like isoform X1 [K00106; EC 1.17.1.4, 1.17.3.2]
  127699208: xanthine dehydrogenase/oxidase-like [K00106; EC 1.17.1.4, 1.17.3.2]
  127729338: xanthine dehydrogenase/oxidase-like [K00106; EC 1.17.1.4, 1.17.3.2]
  127701854: dehydrogenase/reductase SDR family member 4-like [K11147; EC 1.1.-.-]
